Organism: Siansivirga zeaxanthinifaciens CC-SAMT-1, genome GCF_000941055.1 (Bacteroidota); 11 of 21 orthologous groups of one pathway present.

- SUI1, Translation initiation factor 1 (eIF-1/SUI1) (COG0023): AW14_RS11355 (WP_044638917.1, 110 aa)
- TufA, Translation elongation factor EF-Tu, a GTPase (COG0050): AW14_RS00605 (WP_044637043.1, 395 aa)
- Pth, Peptidyl-tRNA hydrolase (COG0193; EC 3.1.1.29): AW14_RS04295 (WP_044637699.1, 208 aa)
- PrfA, Protein chain release factor RF1 (COG0216): AW14_RS14100 (WP_044639383.1, 358 aa)
- Efp, Translation elongation factor P (EF-P)/translation initiation factor 5A (eIF-5A) (COG0231): AW14_RS11720 (WP_044638984.1, 188 aa)
- Tsf, Translation elongation factor EF-Ts (COG0264): AW14_RS05110 (WP_044637841.1, 324 aa)
- InfC, Translation initiation factor IF-3 (COG0290): AW14_RS13670 (WP_245617652.1, 162 aa)
- FusA, Translation elongation factor EF-G, a GTPase (COG0480): AW14_RS01195 (WP_044637145.1, 708 aa)
- InfB, Translation initiation factor IF-2, a GTPase (COG0532): AW14_RS05180 (WP_044637853.1, 940 aa)
- PrfB, Protein chain release factor PrfB (COG1186): AW14_RS02310 (WP_044637341.1, 135 aa), AW14_RS11930 (WP_154662154.1, 369 aa)
- PrfC, Peptide chain release factor RF-3 (COG4108): AW14_RS00550 (WP_044637033.1, 529 aa)
Not found in this genome: InfA (COG0361), SUI2 (COG1093), GCD2 (COG1184), eRF1 (COG1503), GCD7 (COG1601), TIF6 (COG1976), EFB1 (COG2092), SelB (COG3276), TEF1 (COG5256), GCD11 (COG5257)

Pathway or system: Translation factors.
